Organism: Pseudomonas vranovensis. Proteins placed by automatic annotation (unreviewed entries).

Sub-pathway: GMP from XMP (L-Gln route)
Step 1 of 1: GMP synthase (glutamine-hydrolyzing) (EC 6.3.5.2). Genes: guaA (BHU25_10075, A0A286ML79)
  XMP + L-glutamine + ATP + H2O = GMP + L-glutamate + AMP + diphosphate + 2 H(+) [RHEA:11680]

Pathway: GMP biosynthesis (purine metabolism) in Pseudomonas vranovensis.
